# Multi-process regulation > calcium-dependent signalling > SnRK2-interacting calcium sensor activities > SCS-clade calcium sensor

Organism: Lonicera japonica
Source: MapMan bin assignment (PLAZA 5.0)

Genes assigned to this bin (1):
- Lj5A186G40

Identifier: 27.7.3.1
Parent bin: Multi-process regulation > calcium-dependent signalling > SnRK2-interacting calcium sensor activities
